One subsystem of EMBL GEMs Roseivivax halodurans JCM 10272, a genome-scale metabolic model of Roseivivax halodurans JCM 10272: 118 reactions and 45 genes.
The model file names no subsystems; reactions are grouped by the subsystem or pathway that their identifiers have in BiGG, VMH, KEGG or MetaCyc, so a group may be only a fragment of its pathway.

reaction | equation | compartment | EC | gene rule | PMID
3-oxoacyl-[acyl-carrier-protein] reductase (n-C4:0) | Acetoacetyl-ACP + H+ + Nicotinamide adenine dinucleotide phosphate - reduced ⇌ (3R)-3-Hydroxyacyl-[acyl-carrier protein] + Nicotinamide adenine dinucleotide phosphate | cytosol | 1.1.1.100 | WP_037257765.1 or WP_037260755.1 or WP_037262140.1 or WP_037263867.1 or WP_037264690.1 | -
3-hydroxyacyl-[acyl-carrier-protein] dehydratase (n-C4:0) | (3R)-3-Hydroxyacyl-[acyl-carrier protein] → But-2-enoyl-[acyl-carrier protein] + H2O | cytosol | 4.2.1.58 | WP_037257827.1 or WP_037261634.1 | -
Enoyl-[acyl-carrier-protein] reductase (NADH) (n-C4:0) | But-2-enoyl-[acyl-carrier protein] + H+ + Nicotinamide adenine dinucleotide - reduced → Butyryl-ACP (n-C4:0ACP) + Nicotinamide adenine dinucleotide | cytosol | 2.3.1.- | WP_037257718.1 or WP_037261628.1 | -
3-oxoacyl-[acyl-carrier-protein] synthase (n-C6:0) | Butyryl-ACP (n-C4:0ACP) + H+ + Malonyl-[acyl-carrier protein] → 3-Oxohexanoyl-[acyl-carrier protein] + Acyl carrier protein + CO2 | cytosol | 2.3.1.86 | WP_037259859.1 or WP_037261631.1 or WP_037261990.1 or WP_037262846.1 | -
3-oxoacyl-[acyl-carrier-protein] reductase (n-C6:0) | 3-Oxohexanoyl-[acyl-carrier protein] + H+ + Nicotinamide adenine dinucleotide phosphate - reduced ⇌ (R)-3-Hydroxyhexanoyl-[acyl-carrier protein] + Nicotinamide adenine dinucleotide phosphate | cytosol | 2.3.1.86 | WP_037257765.1 or WP_037260755.1 or WP_037262140.1 or WP_037263867.1 or WP_037264690.1 | -
3-hydroxyacyl-[acyl-carrier-protein] dehydratase (n-C6:0) | (R)-3-Hydroxyhexanoyl-[acyl-carrier protein] → H2O + Trans-Hex-2-enoyl-[acyl-carrier protein] | cytosol | 4.2.1.59 | WP_037257827.1 or WP_037261634.1 | -
Enoyl-[acyl-carrier-protein] reductase (NADH) (n-C6:0) | H+ + Nicotinamide adenine dinucleotide - reduced + Trans-Hex-2-enoyl-[acyl-carrier protein] → Hexanoyl-ACP (n-C6:0ACP) + Nicotinamide adenine dinucleotide | cytosol | 2.3.1.- | WP_037257718.1 or WP_037261628.1 | -
3-oxoacyl-[acyl-carrier-protein] synthase (n-C8:0) | H+ + Hexanoyl-ACP (n-C6:0ACP) + Malonyl-[acyl-carrier protein] → 3-Oxooctanoyl-[acyl-carrier protein] + Acyl carrier protein + CO2 | cytosol | 2.3.1.86 | WP_037259859.1 or WP_037261631.1 or WP_037261990.1 or WP_037262846.1 | -
3-oxoacyl-[acyl-carrier-protein] reductase (n-C8:0) | 3-Oxooctanoyl-[acyl-carrier protein] + H+ + Nicotinamide adenine dinucleotide phosphate - reduced ⇌ (R)-3-Hydroxyoctanoyl-[acyl-carrier protein] + Nicotinamide adenine dinucleotide phosphate | cytosol | 2.3.1.86 | WP_037257765.1 or WP_037260755.1 or WP_037262140.1 or WP_037263867.1 or WP_037264690.1 | -
3-hydroxyacyl-[acyl-carrier-protein] dehydratase (n-C8:0) | (R)-3-Hydroxyoctanoyl-[acyl-carrier protein] → H2O + Trans-Oct-2-enoyl-[acyl-carrier protein] | cytosol | 4.2.1.59 | WP_037257827.1 or WP_037261634.1 | -
Enoyl-[acyl-carrier-protein] reductase (NADH) (n-C8:0) | H+ + Nicotinamide adenine dinucleotide - reduced + Trans-Oct-2-enoyl-[acyl-carrier protein] → Nicotinamide adenine dinucleotide + Octanoyl-ACP (n-C8:0ACP) | cytosol | 2.3.1.- | WP_037257718.1 or WP_037261628.1 | -
3-oxoacyl-[acyl-carrier-protein] synthase (n-C10:0) | H+ + Malonyl-[acyl-carrier protein] + Octanoyl-ACP (n-C8:0ACP) → 3-Oxodecanoyl-[acyl-carrier protein] + Acyl carrier protein + CO2 | cytosol | 2.3.1.86 | WP_037259859.1 or WP_037261631.1 or WP_037261990.1 or WP_037262846.1 | -
3-oxoacyl-[acyl-carrier-protein] reductase (n-C10:0) | 3-Oxodecanoyl-[acyl-carrier protein] + H+ + Nicotinamide adenine dinucleotide phosphate - reduced ⇌ (R)-3-Hydroxydecanoyl-[acyl-carrier protein] + Nicotinamide adenine dinucleotide phosphate | cytosol | 2.3.1.86 | WP_037257765.1 or WP_037260755.1 or WP_037262140.1 or WP_037263867.1 or WP_037264690.1 | -
3-hydroxyacyl-[acyl-carrier-protein] dehydratase (n-C10:0) | (R)-3-Hydroxydecanoyl-[acyl-carrier protein] → H2O + Trans-Dec-2-enoyl-[acyl-carrier protein] | cytosol | 4.2.1.59 | WP_037257827.1 or WP_037261634.1 | -
Enoyl-[acyl-carrier-protein] reductase (NADH) (n-C10:0) | H+ + Nicotinamide adenine dinucleotide - reduced + Trans-Dec-2-enoyl-[acyl-carrier protein] → Decanoyl-ACP (n-C10:0ACP) + Nicotinamide adenine dinucleotide | cytosol | 2.3.1.- | WP_037257718.1 or WP_037261628.1 | -
3-oxoacyl-[acyl-carrier-protein] synthase (n-C12:0) | Decanoyl-ACP (n-C10:0ACP) + H+ + Malonyl-[acyl-carrier protein] → 3-Oxododecanoyl-[acyl-carrier protein] + Acyl carrier protein + CO2 | cytosol | 2.3.1.86 | WP_037259859.1 or WP_037261631.1 or WP_037261990.1 or WP_037262846.1 | -
3-oxoacyl-[acyl-carrier-protein] reductase (n-C12:0) | 3-Oxododecanoyl-[acyl-carrier protein] + H+ + Nicotinamide adenine dinucleotide phosphate - reduced ⇌ (R)-3-Hydroxydodecanoyl-[acyl-carrier protein] + Nicotinamide adenine dinucleotide phosphate | cytosol | 2.3.1.86 | WP_037257765.1 or WP_037260755.1 or WP_037262140.1 or WP_037263867.1 or WP_037264690.1 | -
3-hydroxyacyl-[acyl-carrier-protein] dehydratase (n-C12:0) | (R)-3-Hydroxydodecanoyl-[acyl-carrier protein] → H2O + Trans-Dodec-2-enoyl-[acyl-carrier protein] | cytosol | 4.2.1.59 | WP_037257827.1 or WP_037261634.1 | -
Enoyl-[acyl-carrier-protein] reductase (NADH) (n-C12:0) | H+ + Nicotinamide adenine dinucleotide - reduced + Trans-Dodec-2-enoyl-[acyl-carrier protein] → Dodecanoyl-ACP (n-C12:0ACP) + Nicotinamide adenine dinucleotide | cytosol | 2.3.1.- | WP_037257718.1 or WP_037261628.1 | -
3-oxoacyl-[acyl-carrier-protein] synthase (n-C14:0) | Dodecanoyl-ACP (n-C12:0ACP) + H+ + Malonyl-[acyl-carrier protein] → 3-Oxotetradecanoyl-[acyl-carrier protein] + Acyl carrier protein + CO2 | cytosol | 2.3.1.86 | WP_037259859.1 or WP_037261631.1 or WP_037261990.1 or WP_037262846.1 | -
3-oxoacyl-[acyl-carrier-protein] reductase (n-C14:0) | 3-Oxotetradecanoyl-[acyl-carrier protein] + H+ + Nicotinamide adenine dinucleotide phosphate - reduced ⇌ (R)-3-Hydroxytetradecanoyl-[acyl-carrier protein] + Nicotinamide adenine dinucleotide phosphate | cytosol | 2.3.1.86 | WP_037257765.1 or WP_037260755.1 or WP_037262140.1 or WP_037263867.1 or WP_037264690.1 | -
3-hydroxyacyl-[acyl-carrier-protein] dehydratase (n-C14:0) | (R)-3-Hydroxytetradecanoyl-[acyl-carrier protein] → H2O + Trans-Tetradec-2-enoyl-[acyl-carrier protein] | cytosol | 4.2.1.59 | WP_037257827.1 or WP_037261634.1 | -
Enoyl-[acyl-carrier-protein] reductase (NADH) (n-C14:0) | H+ + Nicotinamide adenine dinucleotide - reduced + Trans-Tetradec-2-enoyl-[acyl-carrier protein] → Myristoyl-ACP (n-C14:0ACP) + Nicotinamide adenine dinucleotide | cytosol | 2.3.1.- | WP_037257718.1 or WP_037261628.1 | -
3-oxoacyl-[acyl-carrier-protein] synthase (n-C16:0) | H+ + Malonyl-[acyl-carrier protein] + Myristoyl-ACP (n-C14:0ACP) → 3-Oxohexadecanoyl-[acyl-carrier protein] + Acyl carrier protein + CO2 | cytosol | 2.3.1.86 | WP_037259859.1 or WP_037261631.1 or WP_037261990.1 or WP_037262846.1 | -
3-oxoacyl-[acyl-carrier-protein] reductase (n-C16:0) | 3-Oxohexadecanoyl-[acyl-carrier protein] + H+ + Nicotinamide adenine dinucleotide phosphate - reduced ⇌ R-3-hydroxypalmitoyl-[acyl-carrier protein] + Nicotinamide adenine dinucleotide phosphate | cytosol | 2.3.1.86 | WP_037257765.1 or WP_037260755.1 or WP_037262140.1 or WP_037263867.1 or WP_037264690.1 | -
3-hydroxyacyl-[acyl-carrier-protein] dehydratase (n-C16:0) | R-3-hydroxypalmitoyl-[acyl-carrier protein] → H2O + Trans-Hexadec-2-enoyl-[acyl-carrier protein] | cytosol | 4.2.1.59 | WP_037257827.1 or WP_037261634.1 | -
Enoyl-[acyl-carrier-protein] reductase (NADH) (n-C16:0) | H+ + Nicotinamide adenine dinucleotide - reduced + Trans-Hexadec-2-enoyl-[acyl-carrier protein] → Nicotinamide adenine dinucleotide + Palmitoyl-ACP (n-C16:0ACP) | cytosol | 1.3.1.9 | WP_037257718.1 or WP_037261628.1 | -
3-oxoacyl-[acyl-carrier-protein] synthase (n-C18:0) | H+ + Malonyl-[acyl-carrier protein] + Palmitoyl-ACP (n-C16:0ACP) → 3-Oxooctadecanoyl-[acyl-carrier protein] + Acyl carrier protein + CO2 | cytosol | 2.3.1.41 | WP_037259859.1 or WP_037261631.1 or WP_037261990.1 or WP_037262846.1 | -
3-oxoacyl-[acyl-carrier-protein] reductase (n-C18:0) | 3-Oxooctadecanoyl-[acyl-carrier protein] + H+ + Nicotinamide adenine dinucleotide phosphate - reduced ⇌ (R)-3-Hydroxyoctadecanoyl-[acyl-carrier protein] + Nicotinamide adenine dinucleotide phosphate | cytosol | 1.1.1.100 | WP_037257765.1 or WP_037260755.1 or WP_037262140.1 or WP_037263867.1 or WP_037264690.1 | -
3-hydroxyacyl-[acyl-carrier-protein] dehydratase (n-C18:0) | (R)-3-Hydroxyoctadecanoyl-[acyl-carrier protein] → H2O + Trans-octadec-2-enoyl-[acyl-carrier protein] | cytosol | 4.2.1.61 | WP_037257827.1 or WP_037261634.1 | -
Enoyl-[acyl-carrier-protein] reductase (NADH) (n-C18:0) | H+ + Nicotinamide adenine dinucleotide - reduced + Trans-octadec-2-enoyl-[acyl-carrier protein] → Nicotinamide adenine dinucleotide + Octadecanoyl-ACP (n-C18:0ACP) | cytosol | 1.3.1.9 | WP_037257718.1 or WP_037261628.1 | -
Enoyl-[acyl-carrier-protein] reductase (NADPH) (n-C18:0) | H+ + Nicotinamide adenine dinucleotide phosphate - reduced + Trans-octadec-2-enoyl-[acyl-carrier protein] → Nicotinamide adenine dinucleotide phosphate + Octadecanoyl-ACP (n-C18:0ACP) | cytosol | 1.3.1.10 | WP_037257718.1 or WP_037261628.1 | -
Acyl-[acyl-carrier-protein] synthetase  (n-C14:1) | Acyl carrier protein + ATP + Tetradecenoate (n-C14:1) → AMP + Diphosphate + Cis-tetradec-7-enoyl-[acyl-carrier protein] (n-C14:1) | cytosol | 6.2.1.20 | - | -
3-oxoacyl-[acyl-carrier-protein] synthase (n-C16:1) | H+ + Malonyl-[acyl-carrier protein] + Cis-tetradec-7-enoyl-[acyl-carrier protein] (n-C14:1) → 3-oxo-cis-palm-9-eoyl-[acyl-carrier protein] + Acyl carrier protein + CO2 | cytosol | 2.3.1.41 | WP_037259859.1 or WP_037261631.1 or WP_037261990.1 or WP_037262846.1 | -
3-oxoacyl-[acyl-carrier-protein] reductase (n-C16:1) | 3-oxo-cis-palm-9-eoyl-[acyl-carrier protein] + H+ + Nicotinamide adenine dinucleotide phosphate - reduced → (R)-3-hydroxy-cis-palm-9-eoyl-[acyl-carrier protein] + Nicotinamide adenine dinucleotide phosphate | cytosol | 1.1.1.100 | WP_037257765.1 or WP_037260755.1 or WP_037262140.1 or WP_037263867.1 or WP_037264690.1 | -
3-hydroxyacyl-[acyl-carrier-protein] dehydratase (n-C16:1) | (R)-3-hydroxy-cis-palm-9-eoyl-[acyl-carrier protein] → H2O + Trans-3-cis-9-palmitoleoyl-[acyl-carrier protein] | cytosol | 4.2.1.61 | WP_037257827.1 or WP_037261634.1 | -
Enoyl-[acyl-carrier-protein] reductase (NADH) (n-C16:1) | H+ + Nicotinamide adenine dinucleotide - reduced + Trans-3-cis-9-palmitoleoyl-[acyl-carrier protein] → Cis-hexadec-9-enoyl-[acyl-carrier protein] (n-C16:1) + Nicotinamide adenine dinucleotide | cytosol | 1.3.1.9 | WP_037257718.1 or WP_037261628.1 | -
3-oxoacyl-[acyl-carrier-protein] synthase (n-C18:1) | H+ + Cis-hexadec-9-enoyl-[acyl-carrier protein] (n-C16:1) + Malonyl-[acyl-carrier protein] → 3-oxo-cis-vacc-11-enoyl-[acyl-carrier protein] + Acyl carrier protein + CO2 | cytosol | 2.3.1.179 | WP_037259859.1 or WP_037261631.1 or WP_037261990.1 or WP_037262846.1 | -
3-oxoacyl-[acyl-carrier-protein] reductase (n-C18:1) | 3-oxo-cis-vacc-11-enoyl-[acyl-carrier protein] + H+ + Nicotinamide adenine dinucleotide phosphate - reduced → (R)-3-hydroxy-cis-vacc-11-enoyl-[acyl-carrier protein] + Nicotinamide adenine dinucleotide phosphate | cytosol | 1.1.1.100 | WP_037257765.1 or WP_037260755.1 or WP_037262140.1 or WP_037263867.1 or WP_037264690.1 | -
3-hydroxyacyl-[acyl-carrier-protein] dehydratase (n-C18:1) | (R)-3-hydroxy-cis-vacc-11-enoyl-[acyl-carrier protein] → H2O + Trans-3-cis-11-vacceoyl-[acyl-carrier protein] | cytosol | 4.2.1.61 | WP_037257827.1 or WP_037261634.1 | -
Enoyl-[acyl-carrier-protein] reductase (NADH) (n-C18:1) | H+ + Nicotinamide adenine dinucleotide - reduced + Trans-3-cis-11-vacceoyl-[acyl-carrier protein] → Nicotinamide adenine dinucleotide + Cis-octadec-11-enoyl-[acyl-carrier protein] (n-C18:1) | cytosol | 1.3.1.9 | WP_037257718.1 or WP_037261628.1 | -
Enoyl-[acyl-carrier-protein] reductase (NADPH) (n-C18:1) | H+ + Nicotinamide adenine dinucleotide phosphate - reduced + Trans-3-cis-11-vacceoyl-[acyl-carrier protein] → Nicotinamide adenine dinucleotide phosphate + Cis-octadec-11-enoyl-[acyl-carrier protein] (n-C18:1) | cytosol | 1.3.1.10 | WP_037257718.1 or WP_037261628.1 | -
Acyl-[acyl-carrier-protein] synthetase  (n-C18:0) | Acyl carrier protein + ATP + Octadecanoate (n-C18:0) → AMP + Octadecanoyl-ACP (n-C18:0ACP) + Diphosphate | cytosol | 6.2.1.20 | - | -
Acyl-[acyl-carrier-protein] synthetase  (n-C12:0) | Acyl carrier protein + ATP + Dodecanoate (n-C12:0) → AMP + Dodecanoyl-ACP (n-C12:0ACP) + Diphosphate | cytosol | 6.2.1. | - | -
Acyl-[acyl-carrier-protein] synthetase  (n-C10:0) | Acyl carrier protein + ATP + Decanoate (n-C10:0) → AMP + Decanoyl-ACP (n-C10:0ACP) + Diphosphate | cytosol | 6.2.1.20 | - | -
Acyl-[acyl-carrier-protein] synthetase  (n-C8:0) | Acyl carrier protein + ATP + Octanoate (n-C8:0) → AMP + Octanoyl-ACP (n-C8:0ACP) + Diphosphate | cytosol | 6.2.1. | - | -
Enoyl-[acyl-carrier-protein] reductase (NADPH) (n-C16:1) | H+ + Nicotinamide adenine dinucleotide phosphate - reduced + Trans-3-cis-9-palmitoleoyl-[acyl-carrier protein] → Cis-hexadec-9-enoyl-[acyl-carrier protein] (n-C16:1) + Nicotinamide adenine dinucleotide phosphate | cytosol | 1.3.1.10 | WP_037257718.1 or WP_037261628.1 | -
Enoyl-[acyl-carrier-protein] reductase (NADPH) (n-C16:0) | H+ + Nicotinamide adenine dinucleotide phosphate - reduced + Trans-Hexadec-2-enoyl-[acyl-carrier protein] → Nicotinamide adenine dinucleotide phosphate + Palmitoyl-ACP (n-C16:0ACP) | cytosol | 1.3.1.10 | WP_037257718.1 or WP_037261628.1 | -
Enoyl-[acyl-carrier-protein] reductase (NADPH) (n-C14:0) | H+ + Nicotinamide adenine dinucleotide phosphate - reduced + Trans-Tetradec-2-enoyl-[acyl-carrier protein] → Myristoyl-ACP (n-C14:0ACP) + Nicotinamide adenine dinucleotide phosphate | cytosol | 2.3.1.86 | WP_037257718.1 or WP_037261628.1 | -
Enoyl-[acyl-carrier-protein] reductase (NADPH) (n-C12:0) | H+ + Nicotinamide adenine dinucleotide phosphate - reduced + Trans-Dodec-2-enoyl-[acyl-carrier protein] → Dodecanoyl-ACP (n-C12:0ACP) + Nicotinamide adenine dinucleotide phosphate | cytosol | 2.3.1.86 | WP_037257718.1 or WP_037261628.1 | -
Enoyl-[acyl-carrier-protein] reductase (NADPH) (n-C10:0) | H+ + Nicotinamide adenine dinucleotide phosphate - reduced + Trans-Dec-2-enoyl-[acyl-carrier protein] → Decanoyl-ACP (n-C10:0ACP) + Nicotinamide adenine dinucleotide phosphate | cytosol | 2.3.1.86 | WP_037257718.1 or WP_037261628.1 | -
Trans-2-decenoyl-ACP isomerase | Trans-Dec-2-enoyl-[acyl-carrier protein] ⇌ Cis-dec-3-enoyl-[acyl-carrier protein] (n-C10:1) | cytosol | - | WP_037257827.1 or WP_037261634.1 | -
3-oxoacyl-[acyl-carrier-protein] synthase (n-C12:1) | Cis-dec-3-enoyl-[acyl-carrier protein] (n-C10:1) + H+ + Malonyl-[acyl-carrier protein] → 3-oxo-cis-dodec-5-enoyl-[acyl-carrier protein] + Acyl carrier protein + CO2 | cytosol | 2.3.1.41 | WP_037259859.1 or WP_037261631.1 or WP_037261990.1 or WP_037262846.1 | -
3-oxoacyl-[acyl-carrier-protein] reductase (n-C12:1) | 3-oxo-cis-dodec-5-enoyl-[acyl-carrier protein] + H+ + Nicotinamide adenine dinucleotide phosphate - reduced → (R)-3-hydroxy-cis-dodec-5-enoyl-[acyl-carrier protein] + Nicotinamide adenine dinucleotide phosphate | cytosol | 1.1.1.100 | WP_037257765.1 or WP_037260755.1 or WP_037262140.1 or WP_037263867.1 or WP_037264690.1 | -
3-hydroxyacyl-[acyl-carrier-protein] dehydratase (n-C12:1) | (R)-3-hydroxy-cis-dodec-5-enoyl-[acyl-carrier protein] → H2O + Trans-3-cis-5-dodecenoyl-[acyl-carrier protein] | cytosol | 4.2.1.61 | WP_037257827.1 or WP_037261634.1 | -
Enoyl-[acyl-carrier-protein] reductase (NADH) (n-C12:1) | H+ + Nicotinamide adenine dinucleotide - reduced + Trans-3-cis-5-dodecenoyl-[acyl-carrier protein] → Cis-dodec-5-enoyl-[acyl-carrier protein] (n-C12:1) + Nicotinamide adenine dinucleotide | cytosol | 1.3.1.9 | WP_037257718.1 or WP_037261628.1 | -
3-oxoacyl-[acyl-carrier-protein] synthase (n-C14:1) | Cis-dodec-5-enoyl-[acyl-carrier protein] (n-C12:1) + H+ + Malonyl-[acyl-carrier protein] → 3-oxo-cis-myristol-7-eoyl-[acyl-carrier protein] + Acyl carrier protein + CO2 | cytosol | 2.3.1.41 | WP_037259859.1 or WP_037261631.1 or WP_037261990.1 or WP_037262846.1 | -
3-oxoacyl-[acyl-carrier-protein] reductase (n-C14:1) | 3-oxo-cis-myristol-7-eoyl-[acyl-carrier protein] + H+ + Nicotinamide adenine dinucleotide phosphate - reduced → (R)-3-hydroxy-cis-myristol-7-eoyl-[acyl-carrier protein] + Nicotinamide adenine dinucleotide phosphate | cytosol | 1.1.1.100 | WP_037257765.1 or WP_037260755.1 or WP_037262140.1 or WP_037263867.1 or WP_037264690.1 | -
3-hydroxyacyl-[acyl-carrier-protein] dehydratase (n-C14:1) | (R)-3-hydroxy-cis-myristol-7-eoyl-[acyl-carrier protein] → H2O + Trans-3-cis-7-myristoleoyl-[acyl-carrier protein] | cytosol | 4.2.1.61 | WP_037257827.1 or WP_037261634.1 | -
Enoyl-[acyl-carrier-protein] reductase (NADH) (n-C14:1) | H+ + Nicotinamide adenine dinucleotide - reduced + Trans-3-cis-7-myristoleoyl-[acyl-carrier protein] → Nicotinamide adenine dinucleotide + Cis-tetradec-7-enoyl-[acyl-carrier protein] (n-C14:1) | cytosol | 1.3.1.9 | WP_037257718.1 or WP_037261628.1 | -
Enoyl-[acyl-carrier-protein] reductase (NADPH) (n-C14:1) | H+ + Nicotinamide adenine dinucleotide phosphate - reduced + Trans-3-cis-7-myristoleoyl-[acyl-carrier protein] → Nicotinamide adenine dinucleotide phosphate + Cis-tetradec-7-enoyl-[acyl-carrier protein] (n-C14:1) | cytosol | 1.3.1.10 | WP_037257718.1 or WP_037261628.1 | -
Enoyl-[acyl-carrier-protein] reductase (NADPH) (n-C12:1) | H+ + Nicotinamide adenine dinucleotide phosphate - reduced + Trans-3-cis-5-dodecenoyl-[acyl-carrier protein] → Cis-dodec-5-enoyl-[acyl-carrier protein] (n-C12:1) + Nicotinamide adenine dinucleotide phosphate | cytosol | 1.3.1.10 | WP_037257718.1 or WP_037261628.1 | -
Enoyl-[acyl-carrier-protein] reductase (NADPH) (n-C8:0) | H+ + Nicotinamide adenine dinucleotide phosphate - reduced + Trans-Oct-2-enoyl-[acyl-carrier protein] → Nicotinamide adenine dinucleotide phosphate + Octanoyl-ACP (n-C8:0ACP) | cytosol | 2.3.1.86 | WP_037257718.1 or WP_037261628.1 | -
Enoyl-[acyl-carrier-protein] reductase (NADPH) (n-C6:0) | H+ + Nicotinamide adenine dinucleotide phosphate - reduced + Trans-Hex-2-enoyl-[acyl-carrier protein] → Hexanoyl-ACP (n-C6:0ACP) + Nicotinamide adenine dinucleotide phosphate | cytosol | 2.3.1.86 | WP_037257718.1 or WP_037261628.1 | -
Enoyl-[acyl-carrier-protein] reductase (NADPH) (n-C4:0) | But-2-enoyl-[acyl-carrier protein] + H+ + Nicotinamide adenine dinucleotide phosphate - reduced → Butyryl-ACP (n-C4:0ACP) + Nicotinamide adenine dinucleotide phosphate | cytosol | 2.3.1.86 | WP_037257718.1 or WP_037261628.1 | -
D-alanine-D-alanine ligase (reversible) | 2 D-Alanine + ATP ⇌ ADP + D-Alanyl-D-alanine + H+ + Phosphate | cytosol | 6.3.2.4 | WP_037259026.1 | -
UDP-N-acetylmuramoyl-L-alanyl-D-glutamyl-meso-2,6-diaminopimeloyl-D-alanyl-D-alanine synthetase | D-Alanyl-D-alanine + ATP + UDP-N-acetylmuramoyl-L-alanyl-D-gamma-glutamyl-meso-2,6-diaminopimelate → ADP + H+ + Phosphate + UDP-N-acetylmuramoyl-L-alanyl-D-glutamyl-meso-2,6-diaminopimeloyl-D-alanyl-D-alanine | cytosol | 6.3.2.10 | WP_037266082.1 | -
Phospho-N-acetylmuramoyl-pentapeptide-transferase (meso-2,6-diaminopimelate) | Undecaprenyl phosphate + UDP-N-acetylmuramoyl-L-alanyl-D-glutamyl-meso-2,6-diaminopimeloyl-D-alanyl-D-alanine → Undecaprenyl-diphospho-N-acetylmuramoyl-L-alanyl-D-glutamyl-meso-2,6-diaminopimeloyl-D-alanyl-D-alanine + UMP | cytosol | 2.7.8.13 | WP_037266080.1 | -
UDP-N-acetylglucosamine-N-acetylmuramyl-(pentapeptide)pyrophosphoryl-undecaprenol N-acetylglucosamine transferase | UDP-N-acetyl-D-glucosamine + Undecaprenyl-diphospho-N-acetylmuramoyl-L-alanyl-D-glutamyl-meso-2,6-diaminopimeloyl-D-alanyl-D-alanine → H+ + Undecaprenyl-diphospho-N-acetylmuramoyl-(N-acetylglucosamine)-L-ala-D-glu-meso-2,6-diaminopimeloyl-D-ala-D-ala + UDP | cytosol | 2.4.1.227 | WP_037258685.1 | -
Fatty-acid-CoA ligase (decanoate transport via vectoral Co-A coupling) | ATP [cytosol] + Coenzyme A [cytosol] + Decanoate (n-C10:0) [periplasm] + H+ [periplasm] → AMP [cytosol] + Decanoyl-CoA (n-C10:0CoA) [cytosol] + H+ [cytosol] + Diphosphate [cytosol] | several | - | WP_037257183.1 or WP_037257973.1 or WP_037258262.1 or WP_037262467.1 or WP_037266282.1 | -
Fatty-acid-CoA thioesterase (decanoate) | Decanoyl-CoA (n-C10:0CoA) + H2O → Coenzyme A + Decanoate (n-C10:0) + H+ | cytosol | 3.1.2.2 | WP_037266709.1 | -
Fatty-acid-CoA ligase (dodecanoate transport via vectoral Co-A coupling) | ATP [cytosol] + Coenzyme A [cytosol] + Dodecanoate (n-C12:0) [periplasm] + H+ [periplasm] → AMP [cytosol] + Dodecanoyl-CoA (n-C12:0CoA) [cytosol] + H+ [cytosol] + Diphosphate [cytosol] | several | - | WP_037257183.1 or WP_037257973.1 or WP_037258262.1 or WP_037262467.1 or WP_037266282.1 | -
Fatty-acid-CoA thioesterase (dodecanoate) | Dodecanoyl-CoA (n-C12:0CoA) + H2O → Coenzyme A + Dodecanoate (n-C12:0) + H+ | cytosol | 3.1.2.2 | WP_037266709.1 | -
Fatty-acid-CoA ligase (tetradecanoate transport via vectoral Co-A coupling) | ATP [cytosol] + Coenzyme A [cytosol] + H+ [periplasm] + Tetradecanoate (n-C14:0) [periplasm] → AMP [cytosol] + H+ [cytosol] + Diphosphate [cytosol] + Tetradecanoyl-CoA (n-C14:0CoA) [cytosol] | several | - | WP_037257183.1 or WP_037257973.1 or WP_037258262.1 or WP_037262467.1 or WP_037266282.1 | -
Fatty-acid-CoA thioesterase (tetradecanoate) | H2O + Tetradecanoyl-CoA (n-C14:0CoA) → Coenzyme A + H+ + Tetradecanoate (n-C14:0) | cytosol | 3.1.2.2 | WP_037266709.1 | -
Fatty-acid-CoA ligase (tetradecenoate transport via vectoral Co-A coupling) | ATP [cytosol] + Coenzyme A [cytosol] + H+ [periplasm] + Tetradecenoate (n-C14:1) [periplasm] → AMP [cytosol] + H+ [cytosol] + Diphosphate [cytosol] + Tetradecenoyl-CoA (n-C14:1CoA) [cytosol] | several | - | WP_037257973.1 or WP_037258262.1 | -
Fatty-acid-CoA thioesterase (tetradecenoate) | H2O + Tetradecenoyl-CoA (n-C14:1CoA) → Coenzyme A + H+ + Tetradecenoate (n-C14:1) | cytosol | - | WP_037266709.1 | -
Fatty-acid-CoA ligase (hexadecanoate transport via vectoral Co-A coupling) | ATP [cytosol] + Coenzyme A [cytosol] + H+ [periplasm] + Hexadecanoate (n-C16:0) [periplasm] → AMP [cytosol] + H+ [cytosol] + Palmitoyl-CoA (n-C16:0CoA) [cytosol] + Diphosphate [cytosol] | several | - | WP_037257183.1 or WP_037257973.1 or WP_037258262.1 or WP_037262467.1 or WP_037266282.1 | -
Fatty-acid-CoA thioesterase (hexadecanoate) | H2O + Palmitoyl-CoA (n-C16:0CoA) → Coenzyme A + H+ + Hexadecanoate (n-C16:0) | cytosol | 3.1.2.22 | WP_037266709.1 | -
Fatty-acid-CoA ligase (hexadecenoate transport via vectoral Co-A coupling) | ATP [cytosol] + Coenzyme A [cytosol] + H+ [periplasm] + Hexadecenoate (n-C16:1) [periplasm] → AMP [cytosol] + H+ [cytosol] + Hexadecenoyl-CoA (n-C16:1CoA) [cytosol] + Diphosphate [cytosol] | several | - | WP_037257973.1 or WP_037258262.1 | -
Fatty-acid-CoA thioesterase (hexadecenoate) | H2O + Hexadecenoyl-CoA (n-C16:1CoA) → Coenzyme A + H+ + Hexadecenoate (n-C16:1) | cytosol | - | WP_037266709.1 | -
Fatty-acid-CoA ligase (octadecanoate transport via vectoral Co-A coupling) | ATP [cytosol] + Coenzyme A [cytosol] + H+ [periplasm] + Octadecanoate (n-C18:0) [periplasm] → AMP [cytosol] + H+ [cytosol] + Diphosphate [cytosol] + Stearoyl-CoA (n-C18:0CoA) [cytosol] | several | - | WP_037257973.1 or WP_037258262.1 | -
Fatty-acid-CoA thioesterase (octadecanoate) | H2O + Stearoyl-CoA (n-C18:0CoA) → Coenzyme A + H+ + Octadecanoate (n-C18:0) | cytosol | 3.1.2.2 | WP_037266709.1 | -
Fatty-acid-CoA ligase (octadecenoate transport via vectoral Co-A coupling) | ATP [cytosol] + Coenzyme A [cytosol] + H+ [periplasm] + Octadecenoate (n-C18:1) [periplasm] → AMP [cytosol] + H+ [cytosol] + Octadecenoyl-CoA (n-C18:1CoA) [cytosol] + Diphosphate [cytosol] | several | - | WP_037257973.1 or WP_037258262.1 | -
Fatty-acid-CoA thioesterase (octadecenoate) | H2O + Octadecenoyl-CoA (n-C18:1CoA) → Coenzyme A + H+ + Octadecenoate (n-C18:1) | cytosol | - | WP_037266709.1 | -
Fatty-acid-CoA ligase (hexanoate transport via vectoral Co-A coupling) | ATP [cytosol] + Coenzyme A [cytosol] + H+ [periplasm] + Hexanoate (n-C6:0) [periplasm] → AMP [cytosol] + H+ [cytosol] + Hexanoyl-CoA (n-C6:0CoA) [cytosol] + Diphosphate [cytosol] | several | - | WP_037257183.1 or WP_037257973.1 or WP_037258262.1 or WP_037262467.1 or WP_037266282.1 | -
Fatty-acid-CoA thioesterase (hexanoate) | H2O + Hexanoyl-CoA (n-C6:0CoA) → Coenzyme A + H+ + Hexanoate (n-C6:0) | cytosol | - | WP_037266709.1 | -
Fatty-acid-CoA ligase (octanoate transport via vectoral Co-A coupling) | ATP [cytosol] + Coenzyme A [cytosol] + H+ [periplasm] + Octanoate (n-C8:0) [periplasm] → AMP [cytosol] + H+ [cytosol] + Octanoyl-CoA (n-C8:0CoA) [cytosol] + Diphosphate [cytosol] | several | - | WP_037257183.1 or WP_037257973.1 or WP_037258262.1 or WP_037262467.1 or WP_037266282.1 | -
Fatty-acid-CoA thioesterase (octanoate) | H2O + Octanoyl-CoA (n-C8:0CoA) → Coenzyme A + H+ + Octanoate (n-C8:0) | cytosol | - | WP_037266709.1 | -
Glucosamine-1-phosphate N-acetyltransferase | Acetyl-CoA + D-Glucosamine 1-phosphate → N-Acetyl-D-glucosamine 1-phosphate + Coenzyme A + H+ | cytosol | 2.3.1.157 | WP_037262448.1 or WP_037266497.1 | -
UDP-N-acetylglucosamine diphosphorylase | N-Acetyl-D-glucosamine 1-phosphate + H+ + UTP → Diphosphate + UDP-N-acetyl-D-glucosamine | cytosol | 2.7.7.23 | WP_037262448.1 or WP_037266497.1 | -
UDP-N-acetylglucosamine 1-carboxyvinyltransferase | Phosphoenolpyruvate + UDP-N-acetyl-D-glucosamine → Phosphate + UDP-N-acetyl-3-O-(1-carboxyvinyl)-D-glucosamine | cytosol | 2.5.1.7 | WP_037262353.1 | -
UDP-N-acetylenolpyruvoylglucosamine reductase | H+ + Nicotinamide adenine dinucleotide phosphate - reduced + UDP-N-acetyl-3-O-(1-carboxyvinyl)-D-glucosamine → Nicotinamide adenine dinucleotide phosphate + UDP-N-acetylmuramate | cytosol | 1.3.1.98 | WP_084782111.1 | -
UDP-N-acetylmuramoyl-L-alanine synthetase | L-Alanine + ATP + UDP-N-acetylmuramate → ADP + H+ + Phosphate + UDP-N-acetylmuramoyl-L-alanine | cytosol | 6.3.2.8 | WP_037258688.1 | -
UDP-N-acetylmuramoyl-L-alanyl-D-glutamate synthetase | ATP + D-Glutamate + UDP-N-acetylmuramoyl-L-alanine → ADP + H+ + Phosphate + UDP-N-acetylmuramoyl-L-alanyl-D-glutamate | cytosol | 6.3.2.9 | WP_037261565.1 | -
UDP-N-acetylmuramoyl-L-alanyl-D-glutamyl-meso-2,6-diaminopimelate synthetase | Meso-2,6-Diaminoheptanedioate + ATP + UDP-N-acetylmuramoyl-L-alanyl-D-glutamate → ADP + H+ + Phosphate + UDP-N-acetylmuramoyl-L-alanyl-D-gamma-glutamyl-meso-2,6-diaminopimelate | cytosol | 6.3.2.13 | WP_051489605.1 | -
Alpha-D-glucose cytidylyltransferase | CTP + D-Glucose 1-phosphate + H+ ⇌ Diphosphate + CDP-glucose | cytosol | 2.7.7.33 | - | -
CDP glucose 4 6 dehydratase | CDP-glucose → H2O + CDP-4-dehydro-6-deoxy-D-glucose | cytosol | 4.2.1.45 | - | -
CDP 4 dehydro 6 deoxyglucose reductase | H+ + Nicotinamide adenine dinucleotide - reduced + CDP-4-dehydro-6-deoxy-D-glucose → H2O + Nicotinamide adenine dinucleotide + CDP-4-dehydro-3-6-dideoxy-D-glucose | cytosol | - | - | -
CDP abequose synthase | H+ + Nicotinamide adenine dinucleotide - reduced + CDP-4-dehydro-3-6-dideoxy-D-glucose → Nicotinamide adenine dinucleotide + CDP-abequose | cytosol | - | - | -
Glucose-1-phosphate thymidylyltransferase | DTTP + D-Glucose 1-phosphate + H+ → DTDPglucose + Diphosphate | cytosol | 2.7.7.24 | WP_037267348.1 | -
DTDPglucose 4,6-dehydratase | DTDPglucose → DTDP-4-dehydro-6-deoxy-D-glucose + H2O | cytosol | 4.2.1.46 | WP_037266167.1 or WP_037267343.1 | -
DTDP-4-dehydrorhamnose 3,5-epimerase | DTDP-4-dehydro-6-deoxy-D-glucose → DTDP-4-dehydro-6-deoxy-L-mannose | cytosol | 5.1.3.13 | WP_037267341.1 | -
DTDP-4-dehydrorhamnose reductase | DTDP-4-dehydro-6-deoxy-L-mannose + H+ + Nicotinamide adenine dinucleotide phosphate - reduced → DTDP-L-rhamnose + Nicotinamide adenine dinucleotide phosphate | cytosol | 1.1.1.133 | WP_037267345.1 | -
UTP-glucose-1-phosphate uridylyltransferase (irreversible) | D-Glucose 1-phosphate + H+ + UTP → Diphosphate + UDPglucose | cytosol | 2.7.7.9 | WP_037260039.1 or WP_037262834.1 | -
Glutamine-fructose-6-phosphate transaminase | D-Fructose 6-phosphate + L-Glutamine → D-Glucosamine 6-phosphate + L-Glutamate | cytosol | 2.6.1.16 | WP_037262446.1 | -
Phosphoglucosamine mutase | D-Glucosamine 1-phosphate ⇌ D-Glucosamine 6-phosphate | cytosol | 5.4.2.10 | WP_037257862.1 | -
Glutamate racemase | D-Glutamate ⇌ L-Glutamate | cytosol | 5.1.1.3 | WP_037259688.1 | -
Mannose-1-phosphate guanylyltransferase (GDP) | GDP + H+ + D-Mannose 1-phosphate → GDP-D-mannose + Phosphate | cytosol | 2.7.7.22 | WP_051489598.1 | -
Murein D,D-carboxypeptidase (murein5px4p) (periplasm) | H2O + Two disacharide linked murein units, pentapeptide crosslinked tetrapeptide (A2pm->D-ala) (middle of chain) → D-Alanine + Two disacharide linked murein units, tetrapeptide corsslinked tetrapeptide (A2pm->D-ala) (middle of chain) | extracellular space | 3.4.16.4 | WP_084782066.1 | -
Murein D,D-carboxypeptidase (murein5px4px4p) (periplasm) | H2O + Three disacharide linked murein units (pentapeptide crosslinked tetrapeptide (A2pm->D-ala) tetrapeptide corsslinked tetrapeptide (A2pm->D-ala)) (middle of chain) → D-Alanine + Three disacharide linked murein units (tetrapeptide crosslinked tetrapeptide (A2pm->D-ala) & tetrapeptide corsslinked tetrapeptide (A2pm->D-ala)) (middle of chain) | extracellular space | 3.4.16.4 | WP_084782066.1 | -
Murein D,D-carboxypeptidase (murein5p5p) (periplasm) | H2O + Two linked disacharide pentapeptide murein units (uncrosslinked, middle of chain) → D-Alanine + Two linked disacharide pentapeptide and tetrapeptide murein units (uncrosslinked, middle of chain) | extracellular space | 3.4.16.4 | WP_084782066.1 | -
Murein D,D-carboxypeptidase (murein5p4p) (periplasm) | H2O + Two linked disacharide pentapeptide and tetrapeptide murein units (uncrosslinked, middle of chain) → D-Alanine + Two linked disacharide tetrapeptide murein units (uncrosslinked, middle of chain) | extracellular space | 3.4.16.4 | WP_084782066.1 | -
Murein D,D-carboxypeptidase (murein5p3p) (periplasm) | H2O + Two linked disacharide pentapeptide and tripeptide murein units (uncrosslinked, middle of chain) → D-Alanine + Two linked disacharide tetrapeptide and tripeptide murein units (uncrosslinked, middle of chain) | extracellular space | 3.4.16.4 | WP_084782066.1 | -
Myo-inositol 1-phosphatase | H2O + 1D-myo-Inositol 1-phosphate → Myo-Inositol + Phosphate | cytosol | 3.1.3.25 | WP_037258357.1 or WP_037261649.1 | -
O-antigen Acetyl-Transferase | Acetyl-CoA + Undecaprenyl diphosphate galactose-rhamnose-mannose-abequose → Coenzyme A + Undecaprenyl diphosphate galactose-rhamnose-mannose-abequose-acetyl | cytosol | - | - | -
Undecaprenyl-diphosphatase | H2O + Undecaprenyl diphosphate → H+ + Phosphate + Undecaprenyl phosphate | cytosol | - | WP_037260113.1 | -
Undecaprenyl-diphosphatase (periplasm) | H2O + Undecaprenyl diphosphate → H+ + Phosphate + Undecaprenyl phosphate | extracellular space | - | WP_037260113.1 | -

Subsystem: Cell Envelope Biosynthesis